A KEGG organism pathway
Organism: Secundilactobacillus malefermentans (Prokaryotes > Bacteria > Bacilli > Secundilactobacillus)
The steps and any description are KEGG's general ones. This genome's genes are matched to them by orthology.
Only part of this genome's gene assignments is listed here.

Genes
* xth (FGL90_07740): exodeoxyribonuclease III [K01142; EC 3.1.11.2]
* FGL90_09025: deoxyribonuclease IV [K01151; EC 3.1.21.2]
* FGL90_08240: DNA-3-methyladenine glycosylase I [K01246; EC 3.2.2.20]
* ligA (FGL90_01590): NAD-dependent DNA ligase LigA [K01972; EC 6.5.1.2]
* polA (FGL90_00265): DNA polymerase I [K02335; EC 2.7.7.7]
* mutY (FGL90_03050): A\/G-specific adenine glycosylase [K03575; EC 3.2.2.31]
* FGL90_07700: uracil-DNA glycosylase [K03648; EC 3.2.2.27]
* FGL90_02875: DNA-3-methyladenine glycosylase [K03652; EC 3.2.2.21]
* recJ (FGL90_00610): single-stranded-DNA-specific exonuclease [K07462; EC 3.1.-.-]
* mutM (FGL90_00260): DNA-formamidopyrimidine glycosylase [K10563; EC 3.2.2.23, 4.2.99.18]
* FGL90_04920: hypothetical protein [K21929; EC 3.2.2.27]

Name of this pathway: Base excision repair - Secundilactobacillus malefermentans
KEGG pathway lmae03410
Class: Genetic Information Processing > Replication and repair
